Organism: Acinetobacter brisouii CIP 110357. Proteins placed by automatic annotation (unreviewed entries).

Sub-pathway: 3-deoxy-D-manno-octulosonate from D-ribulose 5-phosphate
Step 2 of 3: 3-deoxy-8-phosphooctulonate synthase (EC 2.5.1.55). Genes: kdsA (P255_01656, V2UR56)
  D-arabinose 5-phosphate + phosphoenolpyruvate + H2O = 3-deoxy-alpha-D-manno-2-octulosonate-8-phosphate + phosphate [RHEA:14053]

Pathway: 3-deoxy-D-manno-octulosonate biosynthesis (carbohydrate biosynthesis) in Acinetobacter brisouii CIP 110357.
